# Protein modification > phosphorylation > CMGC protein kinase superfamily > CDK protein kinase families > protein kinase (CDKE/CDK8)

Organism: Zostera marina
Source: MapMan bin assignment (PLAZA 5.0)

Genes assigned to this bin (1):
- Zosma01g00770

Identifier: 18.4.3.1.5
Parent bin: Protein modification > phosphorylation > CMGC protein kinase superfamily > CDK protein kinase families
